Asparagine biosynthesis in Eubacterium hominis NSJ-61

Genome GCA_014337235.1 (Erysipelotrichia); 1 of 2 orthologous groups present.

- AsnA, Asparagine synthetase A (COG2502; EC 6.3.1.1): H9Q80_14845 (QNM11513.1, 338 aa)
  L-aspartate + NH4(+) + ATP = L-asparagine + AMP + diphosphate + H(+)
Not found in this genome: AsnB (COG0367)
